Organism: Saccharum spontaneum
Source: MapMan bin assignment (PLAZA 5.0)

C1-class protease (68):
Sspon.01G0027900-1A, Sspon.01G0027900-2C, Sspon.01G0057990-1D, Sspon.02G0011180-1A, Sspon.02G0011180-2C, Sspon.02G0011280-1A, Sspon.02G0011280-2D, Sspon.02G0013850-1A, Sspon.02G0013850-2B, Sspon.02G0013850-3C, Sspon.02G0013850-4D, Sspon.02G0036590-1B, Sspon.02G0036590-2C, Sspon.02G0036590-3D, Sspon.03G0025730-1P, Sspon.03G0025730-2C, Sspon.03G0028600-2C, Sspon.04G0012410-1A, Sspon.04G0012410-2C, Sspon.04G0012410-3D, Sspon.04G0023040-1B, Sspon.04G0023040-2D, Sspon.04G0025450-2D, Sspon.04G0026080-2D, Sspon.05G0001300-1A,
Sspon.05G0001300-1P, Sspon.05G0001300-2D, Sspon.05G0002290-1A, Sspon.05G0002290-2B, Sspon.05G0002290-3C, Sspon.05G0002290-4D, Sspon.05G0013230-1A, Sspon.05G0013230-2B, Sspon.05G0013230-3C, Sspon.05G0013230-4D, Sspon.05G0014230-1A, Sspon.05G0014230-1P, Sspon.05G0014230-2C, Sspon.05G0014230-3D, Sspon.05G0014240-1A, Sspon.05G0014240-2C, Sspon.05G0014240-3D, Sspon.06G0004120-1A, Sspon.06G0004120-2C, Sspon.06G0004120-3D, Sspon.06G0015390-2D, Sspon.06G0024980-1B, Sspon.06G0024980-2D, Sspon.06G0032220-1C, Sspon.07G0000930-3C,
Sspon.07G0027610-1B, Sspon.07G0027610-2C, Sspon.07G0027610-3D, Sspon.07G0028530-1B, Sspon.08G0010070-1A, Sspon.08G0010070-1P, Sspon.08G0010070-1T, Sspon.08G0010070-2B, Sspon.08G0010070-2P, Sspon.08G0010070-3C, Sspon.08G0010070-4D, Sspon.08G0010080-1A, Sspon.08G0010080-1P, Sspon.08G0010080-2B, Sspon.08G0010100-1A, Sspon.08G0021440-1B, Sspon.08G0021440-2C, Sspon.08G0026820-1C

C2-class calcium-activated protease (3):
Sspon.01G0008020-1A, Sspon.01G0038700-1B, Sspon.01G0038700-1T

C13-class asparaginyl endopeptidase (10):
Sspon.07G0000590-2C Sspon.05G0006430-3C Sspon.05G0006430-1A Sspon.07G0000590-1A Sspon.07G0000590-3D Sspon.05G0006430-2B Sspon.04G0007370-2D Sspon.03G0033200-1B Sspon.03G0033200-2C Sspon.04G0007370-1A

C15-class pyrrolidone-carboxylate (5):
Sspon.01G0039580-1B, Sspon.01G0039580-1P, Sspon.01G0039580-2C, Sspon.01G0039580-3D, Sspon.02G0002690-1A

C26-class gamma-glutamyl (8):
Sspon.01G0047420-1B, Sspon.01G0047420-1P, Sspon.01G0047420-2D, Sspon.02G0014460-1A, Sspon.02G0014460-2C, Sspon.02G0014460-3D, Sspon.04G0016980-1A, Sspon.04G0016980-3D

C50-class protease separase (7):
Sspon.04G0002590-1A, Sspon.04G0002590-1P, Sspon.04G0002590-2D, Sspon.04G0002600-1A, Sspon.08G0001390-1A, Sspon.08G0001390-2D, Sspon.08G0027830-1D

C97-class (37):
Sspon.01G0000100-1A, Sspon.01G0000100-1P, Sspon.01G0000100-2D, Sspon.01G0005420-1A, Sspon.01G0005420-2B, Sspon.01G0005420-3D, Sspon.01G0013150-1A, Sspon.01G0013150-2B, Sspon.01G0013150-3D, Sspon.01G0019210-1A, Sspon.01G0019210-2B, Sspon.01G0019210-3D, Sspon.01G0040940-1B, Sspon.01G0040940-1P, Sspon.01G0040940-2C, Sspon.01G0040940-3D, Sspon.04G0007030-1A, Sspon.04G0007030-2B, Sspon.04G0007030-3C, Sspon.04G0007030-4D, Sspon.04G0030820-1C, Sspon.04G0030820-1P, Sspon.05G0005900-1A, Sspon.05G0005900-2B, Sspon.05G0005900-3C,
Sspon.05G0005900-4D, Sspon.08G0007280-1A, Sspon.08G0007280-2B, Sspon.08G0007280-3C, Sspon.08G0007280-4D, Sspon.08G0013220-1A, Sspon.08G0013220-1P, Sspon.08G0013220-2B, Sspon.08G0013220-3C, Sspon.08G0013220-4D, Sspon.08G0022880-1B, Sspon.08G0022880-2C

MapMan bin: Protein homeostasis > proteolysis > cysteine-type peptidase activities
Identifier: 19.4.1
Parent bin: Protein homeostasis > proteolysis
Child terms with annotated genes: Protein homeostasis > proteolysis > cysteine-type peptidase activities > C1-class protease (Papain) (68); Protein homeostasis > proteolysis > cysteine-type peptidase activities > C2-class calcium-activated protease (Phytocalpain) (3); Protein homeostasis > proteolysis > cysteine-type peptidase activities > C13-class asparaginyl endopeptidase (Legumain) (10); Protein homeostasis > proteolysis > cysteine-type peptidase activities > C15-class pyrrolidone-carboxylate peptidase (5); Protein homeostasis > proteolysis > cysteine-type peptidase activities > C26-class gamma-glutamyl peptidase (8); Protein homeostasis > proteolysis > cysteine-type peptidase activities > C50-class protease separase (AESP) (7); Protein homeostasis > proteolysis > cysteine-type peptidase activities > C97-class peptidase (PPPDE) (37)
